Organism: Triticum aestivum
Source: MapMan bin assignment (PLAZA 5.0)

Genes assigned to this bin (2):
- LOC123101570 (GPI mannosyltransferase 1)
- LOC123122663 (GPI mannosyltransferase 1)

MapMan bin: Protein modification > lipidation > glycophosphatidylinositol (GPI) anchor addition > GPI pre-assembly > mannosyltransferase-I complex > alpha-1,4-mannosyltransferase component PIG-M
Identifier: 18.3.4.1.3.1
Parent bin: Protein modification > lipidation > glycophosphatidylinositol (GPI) anchor addition > GPI pre-assembly > mannosyltransferase-I complex
